Organism: Oryza meridionalis
Source: OmeridionalisCyc enzyme list, placed on PMN pathways by enzyme name (computationally predicted pathway/genome database)

Reaction steps:
1. β-D-fructofuranose 6-phosphate + D-glyceraldehyde 3-phosphate <=> D-erythrose 4-phosphate + D-xylulose 5-phosphate (EC 2.2.1.1)
   enzyme: transketolase, encoded by OMERI06G02010
2. β-D-fructofuranose 6-phosphate + D-erythrose 4-phosphate <=> D-sedoheptulose 7-phosphate + D-glyceraldehyde 3-phosphate (EC 2.2.1.2)
   enzyme: transaldolase, encoded by OMERI08G03220, OMERI01G39470
3. D-sedoheptulose 7-phosphate + D-glyceraldehyde 3-phosphate <=> D-ribose 5-phosphate + D-xylulose 5-phosphate (EC 2.2.1.1)
   enzyme: transketolase, encoded by OMERI06G02010
4. D-ribose 5-phosphate <=> D-ribulose 5-phosphate (EC 5.3.1.6)
   enzyme: ribose-5-phosphate isomerase, encoded by OMERI01G17450, OMERI07G03430, OMERI03G33510, OMERI04G06240
5. D-xylulose 5-phosphate <=> D-ribulose 5-phosphate (EC 5.1.3.1)
   enzyme: ribulose-phosphate 3-epimerase, encoded by OMERI07G04830
   follows step 3
6. D-ribulose 5-phosphate + ATP => H+ + D-ribulose-1,5-bisphosphate + ADP (EC 2.7.1.19)
   enzyme: phosphoribulokinase, encoded by OMERI02G27970, OMERI04G19660
   follows step 4
7. D-ribulose-1,5-bisphosphate + CO2 + H2O => 2 3-phospho-D-glycerate + 2 H+ (EC 4.1.1.39)
   enzyme: ribulose bisphosphate carboxylase, encoded by OMERI12G05850, OMERI12G06500, OMERI12G06510, OMERI12G06520, OMERI06G08870, OMERI08G16410, OMERI02G04900
8. 3-phospho-D-glycerate <=> 2-phospho-D-glycerate (EC 5.4.2.12)
   enzyme: 2,3-bisphosphoglycerate-independent phosphoglycerate mutase, encoded by OMERI05G18510, OMERI12G10360, OMERI03G14390, OMERI01G37070
9. 2-phospho-D-glycerate <=> phosphoenolpyruvate + H2O (EC 4.2.1.11)
   enzyme: enolase, encoded by OMERI06G02240, OMERI03G09860, OMERI03G11030, OMERI09G06560
   follows step 7
10. H+ + phosphoenolpyruvate + ADP => pyruvate + ATP (EC 2.7.1.40)
   enzyme: pyruvate kinase, encoded by OMERI12G01560, OMERI07G08080, OMERI01G23050, OMERI03G25390, OMERI01G11090, OMERI08G16400, OMERI09G07110, OMERI04G25070, OMERI11G05730
   follows step 7

Genes (30): OMERI06G02010, OMERI08G03220, OMERI01G39470, OMERI01G17450, OMERI07G03430, OMERI03G33510, OMERI04G06240, OMERI07G04830, OMERI02G27970, OMERI04G19660, RBCS, OMERI06G08870, OMERI08G16410, OMERI05G18510, OMERI12G10360, OMERI03G14390, OMERI01G37070, OMERI06G02240, OMERI03G09860, OMERI03G11030, OMERI09G06560, OMERI12G01560, OMERI07G08080, OMERI01G23050, OMERI03G25390, OMERI01G11090, OMERI08G16400, OMERI09G07110, OMERI04G25070, OMERI11G05730

This is the pathway Rubisco shunt

Identifier: PWY-5723
Pathway class: Generation of Precursor Metabolites and Energy
Linked pathways: pyruvate -> pyruvate decarboxylation to acetyl CoA
Evidence in the reference record: computational

Summary (from the reference record of this pathway):
Oil is a major carbon reserve in most plant seeds. Conversion of carbohydrates to oil is generally achieved by glycolysis I (from glucose 6-phosphate) and glycolysis IV (plant cytosol). Pyruvate, the end product of glycolysis, is further decarboxylated to acetyl-CoA, the precursor for fatty acid and oil biosynthesis. However, in the process, one-third of carbon is lost as CO2. An elegant experiment recently reported by Schwender et. al.[PMID 15592419], illustrated the existence of a Rubisco shunt. Comparing to glycolysis, the Rubisco shunt results in an increase of carbon conversion efficiency, yielding 20% more acetyl-CoA with 40% less carbon loss. They further showed that in oilseed rape, the Rubisco shunt is responsible for the production of 37% -75% of phosphoglycerate in the developing embryo. There are three stages in the Rubisco shunt. Stage I is composed of the non-oxidative pentose phosphate pathway (in reverse direction of what is shown in pentose phosphate pathway (non-oxidative branch)), where a series re-arrangement of carbon skeleton converts the six-carbon sugar fructose-6-phosphate to the five-carbon sugar ribulose-5-phosphate. Ribulose-5-phosphate is further converted to ribulose-1,5-bisphosphate. The net change is: 5 fructose-6-phosphate = 6 ribulose-1,5-bisphosphate Stage II is catalyzed by the carboxylase activity of Rubisco, which fixes one molecule CO2 with one molecule ribulose-1,5-bisphosphate yielding two molecules three-carbon phosphoglycerate. The net change is: 6 ribulose-1,5-bisphosphate + 6 CO2 = 12 phosphoglycerate In stage III, phosphoglycerate is converted to pyruvate via the later steps of glycolysis. Pyruvate is further metabolized to acetyl-CoA which fuels fatty acid biosynthesis (fatty acid biosynthesis initiation I and seed oil (diacylglycerol and triacylglycerol biosynthesis) accumulation. The net change is: 12 phosphoglycerate = 12 acetyl-CoA + 12 CO2 Overall, the net carbon stoichiometry via Rubisco shunt is: 5 fructose-6-phosphate = 12 acetyl-CoA + 6 CO2 Comparing to glycolysis: 5 fructose-6-phosphate = 10 acetyl-CoA + 10 CO2 Thus Rubisco shunt allows the conversion of carbohydrate into 20% more acetyl-CoA than glycolysis, and has 40% less carbon loss as CO2. Note that there is no active Calvin-Benson-Bassham cycle following the Rubisco step in developing seeds. This allows the continuation of Rubisco shunt to stage III. The whole pathway is located in the plastid.
